# RNA processing > mRNA silencing > miRNA pathway > DCL1-HYL1 miRNA biogenesis complex

Organism: Carpinus fangiana
Source: MapMan bin assignment (PLAZA 5.0)

RNA processing > mRNA silencing > miRNA pathway > DCL1-HYL1 miRNA biogenesis complex > endoribonuclease component DCL1 (1):
- Cfa003721

RNA processing > mRNA silencing > miRNA pathway > DCL1-HYL1 miRNA biogenesis complex > component HYL1 (1):
Cfa013806

RNA processing > mRNA silencing > miRNA pathway > DCL1-HYL1 miRNA biogenesis complex > component SERRATE (2):
Cfa010256, Cfa010439

RNA processing > mRNA silencing > miRNA pathway > DCL1-HYL1 miRNA biogenesis complex > component TOUGH (2):
- Cfa019845
- Cfa026338

Identifier: 16.9.2.1
Parent bin: RNA processing > mRNA silencing > miRNA pathway
Child terms with annotated genes: RNA processing > mRNA silencing > miRNA pathway > DCL1-HYL1 miRNA biogenesis complex > endoribonuclease component DCL1 (1); RNA processing > mRNA silencing > miRNA pathway > DCL1-HYL1 miRNA biogenesis complex > component HYL1 (1); RNA processing > mRNA silencing > miRNA pathway > DCL1-HYL1 miRNA biogenesis complex > component SERRATE (2); RNA processing > mRNA silencing > miRNA pathway > DCL1-HYL1 miRNA biogenesis complex > component TOUGH (2)
